One subsystem of AGORA2 Enterobacter cloacae GGT036, a genome-scale metabolic model of Enterobacter cloacae GGT036, version 2.01: 15 reactions and 12 genes.

reaction | equation | compartment | EC | gene rule | PMID
Hexosaminidase | N,N-diacetylchitobiose + H2O ⇌ 2 N-acetyl-D-glucosamine | cytosol | 3.2.1.52 | Enterobacter_cloacae_GGT036__.RAST.CDS.498 | -
N-Acetylglucosamine Kinase | N-acetyl-D-glucosamine + ATP → N-acetyl-D-glucosamine 6-phosphate(2-) + ADP + H+ | cytosol | 2.7.1.59 | - | -
N-Acetylglucosamine-6-Phosphate Deacetylase | N-acetyl-D-glucosamine 6-phosphate(2-) + H2O → Acetate + D-Glucosamine 6-phosphate | cytosol | 3.5.1.25 | Enterobacter_cloacae_GGT036__.RAST.CDS.1253 | -
Glucosamine-6-Phosphate Deaminase | D-Glucosamine 6-phosphate + H2O → D-Fructose 6-phosphate + Ammonium | cytosol | 3.5.99.6 | Enterobacter_cloacae_GGT036__.RAST.CDS.1254 | -
Glutamine-Fructose-6-Phosphate Transaminase | D-Fructose 6-phosphate + L-glutamine → D-Glucosamine 6-phosphate + L-glutamate | cytosol | 2.6.1.16 | Enterobacter_cloacae_GGT036__.RAST.CDS.4549 | -
N-acetylmannosamine 6-phosphate epimerase | N-acetyl-D-mannosamine 6-phosphate(2-) ⇌ N-acetyl-D-glucosamine 6-phosphate(2-) | cytosol | 5.1.3.9 | Enterobacter_cloacae_GGT036__.RAST.CDS.3618 | -
Hexokinase (D-Glucosamine:ATP) | ATP + D-Glucosamine → ADP + D-Glucosamine 6-phosphate + H+ | cytosol | 2.7.1.1, 2.7.1.8 | - | -
UDP-N-Acetylglucosamine Diphosphorylase | N-Acetyl-D-glucosamine 1-phosphate + H+ + UTP → Diphosphate + UDP-N-acetyl-alpha-D-glucosamine(2-) | cytosol | 2.7.7.23 | Enterobacter_cloacae_GGT036__.RAST.CDS.4548 and Enterobacter_cloacae_GGT036__.RAST.CDS.4548 | -
UDP-N-acetylglucosamine 2-epimerase | UDP-N-acetyl-alpha-D-glucosamine(2-) ⇌ UDP-N-acetyl-D-mannosamine | cytosol | 5.1.3.14 | Enterobacter_cloacae_GGT036__.RAST.CDS.4400 | -
UDP-N-acetyl-D-mannosamine oxidoreductase | H2O + 2 NAD+ + UDP-N-acetyl-D-mannosamine → 3 H+ + 2 NADH + UDP-N-acetyl-D-mannosaminouronate | cytosol | 1.1.1.336 | Enterobacter_cloacae_GGT036__.RAST.CDS.4399 | -
UDP-N-acetyl-D-glucosamine 2-epimerase (Hydrolysis) | H2O + UDP-N-acetyl-alpha-D-glucosamine(2-) ⇌ N-acetyl-D-mannosamine + H+ + UDP | cytosol | 3.2.1.183, 5.1.3.14, 5.1.3.7 | Enterobacter_cloacae_GGT036__.RAST.CDS.4400 | -
N-Acetyl-D-Mannosamine Kinase | N-acetyl-D-mannosamine + ATP → N-acetyl-D-mannosamine 6-phosphate(2-) + ADP + H+ | cytosol | 2.7.1.60 | Enterobacter_cloacae_GGT036__.RAST.CDS.3337 | -
UDP-N-Acetylglucosamine 4-Epimerase | UDP-N-acetyl-alpha-D-glucosamine(2-) ⇌ UDP-N-acetyl-D-galactosamine(2-) | cytosol | 5.1.3.7 | Enterobacter_cloacae_GGT036__.RAST.CDS.1312 or Enterobacter_cloacae_GGT036__.RAST.CDS.1312 | -
UDP-N-acetylglucosamine acyltransferase | (R)-3-Hydroxytetradecanoyl-[acyl-carrier protein] + UDP-N-acetyl-alpha-D-glucosamine(2-) ⇌ acyl carrier protein + UDP-3-O-(3-hydroxytetradecanoyl)-N-acetylglucosamine | cytosol | 2.3.1.129 | Enterobacter_cloacae_GGT036__.RAST.CDS.826 | -
UDP-N-acetylglucosamine 1-carboxyvinyltransferase (EC 2.5.1.7) | Phosphoenolpyruvate + UDP-N-acetyl-alpha-D-glucosamine(2-) ⇌ phosphate + UDP-N-acetyl-3-O-(1-carboxyvinyl)-D-glucosamine | cytosol | 2.5.1.7 | Enterobacter_cloacae_GGT036__.RAST.CDS.4041 | -

Subsystem: Aminosugar metabolism